Cell cycle organisation > cytokinesis > endoplasmic reticulum (ER) reorganisation > ER body formation factor (NAIP)
Lupinus albus, MapMan bin assignment (PLAZA 5.0)

Identifier: 13.4.5.4
Parent bin: Cell cycle organisation > cytokinesis > endoplasmic reticulum (ER) reorganisation

Genes assigned to this bin (5):
- Lalb_Chr01g0007141
- Lalb_Chr03g0031741
- Lalb_Chr13g0303981
- Lalb_Chr15g0087141
- Lalb_Chr19g0133321
